Pyrimidine salvage in Acidothermaceae bacterium B102

Genome GCA_033097465.1 (Actinomycetota); 7 of 11 orthologous groups present.

- Cdd, Cytidine deaminase (COG0295; EC 3.5.4.5): acdb102_15900 (BEP13279.1, 138 aa), acdb102_34970 (BEP15186.1, 130 aa), acdb102_44830 (BEP16172.1, 137 aa)
  (1) cytidine + H2O + H(+) = uridine + NH4(+). (2) 2'-deoxycytidine + H2O + H(+) = 2'-deoxyuridine + NH4(+)
- SsnA, Cytosine deaminase (COG0402; EC 3.5.4.1): acdb102_01860 (BEP11875.1, 426 aa), acdb102_08840 (BEP12573.1, 420 aa), acdb102_10090 (BEP12698.1, 494 aa), acdb102_25430 (BEP14232.1, 456 aa), acdb102_25440 (BEP14233.1, 420 aa), acdb102_29340 (BEP14623.1, 568 aa), acdb102_40790 (BEP15768.1, 437 aa)
  cytosine + H2O + H(+) = uracil + NH4(+)
- Upp, Uracil phosphoribosyltransferase (COG0035; EC 2.4.2.9): acdb102_44770 (BEP16166.1, 212 aa)
  UMP + diphosphate = 5-phospho-alpha-D-ribose 1-diphosphate + uracil
- PyrR, Uracil phosphoribosyltransferase (COG2065; EC 2.4.2.9): acdb102_43450 (BEP16034.1, 209 aa)
  UMP + diphosphate = 5-phospho-alpha-D-ribose 1-diphosphate + uracil
- DeoA, Thymidine phosphorylase (COG0213; EC 2.4.2.4): acdb102_44840 (BEP16173.1, 424 aa)
  thymidine + phosphate = 2-deoxy-alpha-D-ribose 1-phosphate + thymine
- NrdA, Ribonucleotide reductase alpha subunit (COG0209; EC 1.17.4.1): acdb102_47320 (BEP16421.1, 948 aa)
  a 2'-deoxyribonucleoside 5'-diphosphate + [thioredoxin]-disulfide + H2O = a ribonucleoside 5'-diphosphate + [thioredoxin]-dithiol
- Udp, Uridine phosphorylase (COG2820; EC 2.4.2.3): acdb102_13100 (BEP12999.1, 246 aa)
  uridine + phosphate = alpha-D-ribose 1-phosphate + uracil
Not found in this genome: Udk (COG0572), NrdB (COG0208), Tdk (COG1435), URH1 (COG1957)
